ABC transporters - Kitasatospora hibisci
KEGG pathway knb02010
Organism: Kitasatospora hibisci (Prokaryotes > Bacteria > Actinomycetota > Kitasatospora)
Projected from a reference pathway through KEGG orthologs, so not all of it need apply to this organism.
Only part of this genome's gene assignments is listed here.
Class: Environmental Information Processing > Membrane transport

Interactions and regulation (reference wiring, genes placed by orthology)
- Key: -> activation, -| inhibition, => induced expression, =| repressed expression, --- binding, -+- dissociation, ..> indirect effect, -/- lost interaction, ... state change.
- Orthophosphate is linked to the complex of pstA + pstC + pstS (relation type not given)
- Alkanesulfonate is linked to ACF9IK_11375 [ssuA] (relation type not given)
- Hemine is linked to ACF9IK_28010 [hrtA] (relation type not given)
- Oleandomycin is linked to ACF9IK_25505 [oleC5] (relation type not given)
- Spermidine/Putrescine is linked to ACF9IK_11845 [potB] (relation type not given)
- Molybdate is linked to the complex of ACF9IK_07970 [modB] + modA (relation type not given)
- L-Glutamate is linked to ACF9IK_02340 [gluB] (relation type not given)
- Betaine/Choline/L-Proline is linked to ACF9IK_08180 [opuC] (relation type not given)
- L-Valine/L-Leucine/L-Isoleucine is linked to ACF9IK_23365 [livK] (relation type not given)
- Lactose/L-Arabinose is linked to ACF9IK_29380 [lacF] (relation type not given)
- D-Methionine is linked to ACF9IK_28295 [metI] (relation type not given)
- Oligopeptide is linked to the complex of ACF9IK_13870 [oppF]/ACF9IK_13920 [oppF] + ACF9IK_13880 [oppC]/ACF9IK_13905 [oppC]/ACF9IK_13930 [oppC] (relation type not given)
- alpha,alpha-Trehalose/Maltose is linked to the complex of ACF9IK_35375 [thuG] + ACF9IK_35380 [thuF] (relation type not given)
- Glutathione is linked to ACF9IK_23460 [gsiA] (relation type not given)
- Chitobiose is linked to the complex of ACF9IK_09370 [dasC] + ACF9IK_13235 [dasA] (relation type not given)
- Coelichelin/Fe-enterobactin is linked to fhuB/ACF9IK_07855 [fepD] (relation type not given)
- Biotin is linked to ACF9IK_24170 [bioY] (relation type not given)
- Biotin is linked to the complex of ACF9IK_25270 [ecfT] + ACF9IK_24170 [bioY] (relation type not given)

Genes
- ACF9IK_23365: substrate-binding domain-containing protein [K01999]
- ACF9IK_07970: ABC transporter permease [K02018]
- modA (ACF9IK_07965): molybdate transport system substrate-binding protein [K02020]
- pstC (ACF9IK_15935): phosphate transport system permease protein [K02037]
- pstA (ACF9IK_15930): phosphate transport system permease protein [K02038]
- pstS (ACF9IK_02740): phosphate transport system substrate-binding protein [K02040]
- pstS (ACF9IK_15940): phosphate transport system substrate-binding protein [K02040]
- ACF9IK_28295: methionine ABC transporter permease [K02072]
- ACF9IK_24170: biotin transporter BioY [K03523]
- ACF9IK_08180: ABC transporter substrate-binding protein [K05845]
- ftsX (ACF9IK_22820): cell division transport system permease protein [K09811]
- ftsE (ACF9IK_22815): cell division transport system ATP-binding protein [K09812]
- ACF9IK_28010: ABC transporter ATP-binding protein [K09814; EC 7.6.2.-]
- ACF9IK_02340: glutamate ABC transporter substrate-binding protein [K10005]
- ACF9IK_29380: carbohydrate ABC transporter permease [K10189]
- ACF9IK_35380: carbohydrate ABC transporter permease [K10237]
- ACF9IK_35375: carbohydrate ABC transporter permease [K10238]
- ACF9IK_13870: ABC transporter ATP-binding protein [K10823]
- ACF9IK_13920: ABC transporter ATP-binding protein [K10823]
- ACF9IK_11845: ABC transporter permease [K11071]
- ACF9IK_23460: dipeptide ABC transporter ATP-binding protein [K13892]
- ACF9IK_11375: ABC transporter substrate-binding protein [K15553]
- ACF9IK_13880: ABC transporter permease [K15582]
- ACF9IK_13905: ABC transporter permease [K15582]
- ACF9IK_13930: ABC transporter permease [K15582]
- cydD (ACF9IK_17145): ATP-binding cassette, subfamily C, bacterial CydCD [K16014]
- ACF9IK_25270: CbiQ family ECF transporter T component [K16785]
- ACF9IK_13235: extracellular solute-binding protein [K17329]
- ACF9IK_09370: carbohydrate ABC transporter permease [K17331]
- ACF9IK_25505: ABC transporter permease [K18233]
- ACF9IK_07855: FecCD family ABC transporter permease [K23186]
- fhuB (ACF9IK_08480): Fe(3+)-hydroxamate ABC transporter permease FhuB [K23186]
